Coenzyme metabolism > coenzyme A biosynthesis > pantothenate kinase
Digitaria exilis, MapMan bin assignment (PLAZA 5.0)

Identifier: 7.4.2
Parent bin: Coenzyme metabolism > coenzyme A biosynthesis

Genes assigned to this bin (4):
- Dexi2B01G0022870
- Dexi4A01G0007470
- Dexi4B01G0007790
- Dexi2A01G0024180
